beta-Alanine metabolism - Actinoplanes missouriensis
KEGG pathway ams00410
Organism: Actinoplanes missouriensis (Prokaryotes > Bacteria > Actinomycetota > Actinoplanes)
Projected from a reference pathway through KEGG orthologs, so not all of it need apply to this organism.
Class: Metabolism > Metabolism of other amino acids

Reactions:
* Propanoyl-CoA <=> Propenoyl-CoA. Propanoyl-CoA + Oxygen <=> Propenoyl-CoA + Hydrogen peroxide (R12356, EC 1.3.3.6). Catalysed by acyl-CoA oxidase: AMIS_57460.
* Propenoyl-CoA <=> 3-Hydroxypropionyl-CoA. 3-Hydroxypropionyl-CoA <=> Propenoyl-CoA + H2O (R03045, EC 4.2.1.17). Catalysed by enoyl-CoA hydratase: AMIS_71500; 3-hydroxyacyl-CoA dehydrogenase / enoyl-CoA hydratase / 3-hydroxybutyryl-CoA epimerase: AMIS_60620.
* 3-Oxopropanoate => Acetyl-CoA. 3-Oxopropanoate + CoA + NAD+ <=> Acetyl-CoA + CO2 + NADH + H+ (R00705, EC 1.2.1.18, 1.2.1.27). Catalysed by malonate-semialdehyde dehydrogenase (acetylating) / methylmalonate-semialdehyde dehydrogenase: AMIS_37580, iolA (AMIS_48600).
* 3-Oxopropanoate => Acetyl-CoA. 3-Oxopropanoate + CoA + NADP+ <=> Acetyl-CoA + CO2 + NADPH + H+ (R00706, EC 1.2.1.18). Catalysed by malonate-semialdehyde dehydrogenase (acetylating) / methylmalonate-semialdehyde dehydrogenase: AMIS_37580, iolA.
* beta-Alanine <=> 3-Oxopropanoate. beta-Alanine + 2-Oxoglutarate <=> 3-Oxopropanoate + L-Glutamate (R00908, EC 2.6.1.19, 2.6.1.55). Catalysed by 4-aminobutyrate aminotransferase: AMIS_54840; 4-aminobutyrate aminotransferase / (S)-3-amino-2-methylpropionate transaminase / 5-aminovalerate transaminase: AMIS_23980, AMIS_37710; taurine---2-oxoglutarate transaminase: AMIS_37590.
* beta-Alanine => Pantothenate. ATP + (R)-Pantoate + beta-Alanine <=> AMP + Diphosphate + Pantothenate (R02473, EC 6.3.2.1). Catalysed by pantoate--beta-alanine ligase: panC (AMIS_77770).
* L-Aspartate => beta-Alanine. L-Aspartate <=> beta-Alanine + CO2 (R00489, EC 4.1.1.11, 4.1.1.15). Catalysed by aspartate 1-decarboxylase: panD (AMIS_77760); glutamate decarboxylase: AMIS_46640.
* 5,6-Dihydrouracil <=> 3-Ureidopropionate. 5,6-Dihydrouracil + H2O <=> 3-Ureidopropionate (R02269, EC 3.5.2.2). Catalysed by dihydropyrimidinase: AMIS_54870.
* 3-Ureidopropionate <=> beta-Alanine. 3-Ureidopropionate + H2O <=> beta-Alanine + CO2 + Ammonia (R00905, EC 3.5.1.6). Catalysed by beta-ureidopropionase: AMIS_54860; beta-ureidopropionase / N-carbamoyl-L-amino-acid hydrolase: AMIS_9530.
* 3-Aminopropanal => beta-Alanine. 3-Aminopropanal + NAD+ + H2O <=> beta-Alanine + NADH + H+ (R00904, EC 1.2.1.3). Catalysed by aldehyde dehydrogenase (NAD+): AMIS_21720, AMIS_73930, AMIS_74700.
* 4-Aminobutyraldehyde => 4-Aminobutanoate. 4-Aminobutyraldehyde + NAD+ + H2O <=> 4-Aminobutanoate + NADH + H+ (R02549, EC 1.2.1.3). Catalysed by aldehyde dehydrogenase (NAD+): AMIS_21720, AMIS_73930, AMIS_74700.

Compounds on the reference map, across all species:
Acetyl-CoA; L-Aspartate; Malonyl-CoA; beta-Alanine; Propanoyl-CoA; Uracil; L-Histidine; 3-Oxopropanoate; Spermidine; 4-Aminobutanoate; Malonate; Carnosine; 5,6-Dihydrouracil; 4-Aminobutyraldehyde; Spermine; Propynoate; Pantothenate; Propenoyl-CoA; 1,3-Diaminopropane; 3-Hydroxypropanoate; N-Acetyl-beta-alanine; beta-Alanyl-N(pi)-methyl-L-histidine; beta-Alanyl-CoA; 3-Ureidopropionate; D-4'-Phosphopantothenate; Quinolinate; beta-Alanyl-L-arginine; beta-Alanyl-L-lysine; 3-Aminopropanal; 3-Hydroxypropionyl-CoA; beta-Nitropropanoate; 3-Aminopropiononitrile

Related pathways:
* Fatty acid biosynthesis; Pyrimidine metabolism; Alanine, aspartate and glutamate metabolism; Arginine and proline metabolism; Cyanoamino acid metabolism; Propanoate metabolism; Pantothenate and CoA biosynthesis
